One subsystem of AGORA2 Bifidobacterium longum ERR2230158, a genome-scale metabolic model of Bifidobacterium longum ERR2230158, version 2.01: 14 reactions and 14 genes.

1. aspartate kinase, irreversible
   L-aspartate + ATP -> 4-Phospho-L-aspartate + ADP  (cytosol)
   Genes: ERR2230158.contigs.RAST.CDS.1389 or ERR2230158.contigs.RAST.CDS.1388

2. aspartate-semialdehyde dehydrogenase, EC 1.2.1.11
   L-Aspartate 4-semialdehyde + NADP+ + phosphate <-> 4-Phospho-L-aspartate + H+ + NADPH  (cytosol)
   Genes: ERR2230158.contigs.RAST.CDS.1387

3. glycine cleavage complex, EC 2.1.2.10
   S-Aminomethyldihydrolipoylprotein + 5,6,7,8-Tetrahydrofolate -> Dihydrolipolprotein + 5,10-Methylenetetrahydrofolate + Ammonium  (cytosol)
   Genes: ERR2230158.contigs.RAST.CDS.111 and unknown gene

4. glycine-cleavage complex, EC 1.8.1.4
   Dihydrolipolprotein + NAD+ -> H+ + Lipoylprotein + NADH  (cytosol)
   Genes: ERR2230158.contigs.RAST.CDS.1851 or (ERR2230158.contigs.RAST.CDS.111 and unknown genes and ERR2230158.contigs.RAST.CDS.111 and unknown gene)

5. Glycine Hydroxymethyltransferase, Reversible, EC 2.1.2.1
   L-serine + 5,6,7,8-Tetrahydrofolate <-> Glycine + H2O + 5,10-Methylenetetrahydrofolate  (cytosol)
   Genes: ERR2230158.contigs.RAST.CDS.1810

6. homoserine dehydrogenase (NADH), EC 1.1.1.3
   L-homoserine + NAD+ <-> L-Aspartate 4-semialdehyde + H+ + NADH  (cytosol)
   Genes: ERR2230158.contigs.RAST.CDS.444

7. homoserine dehydrogenase (NADPH), EC 1.1.1.3
   L-homoserine + NADP+ <-> L-Aspartate 4-semialdehyde + H+ + NADPH  (cytosol)
   Genes: ERR2230158.contigs.RAST.CDS.444

8. homoserine kinase, EC 2.7.1.39
   ATP + L-homoserine -> ADP + H+ + O-phosphonato-L-homoserine(2-)  (cytosol)
   Genes: ERR2230158.contigs.RAST.CDS.443

9. Threonine Synthase, EC 4.2.3.1
   H2O + O-phosphonato-L-homoserine(2-) -> phosphate + L-threonine  (cytosol)
   Genes: ERR2230158.contigs.RAST.CDS.1811

10. Threonine aldolase
   L-threonine -> Acetaldehyde + Glycine  (cytosol)
   Genes: ERR2230158.contigs.RAST.CDS.578

11. L-Threonine Deaminase, EC 4.3.1.19
   L-threonine -> 2-Oxobutanoate + Ammonium  (cytosol)
   Genes: ERR2230158.contigs.RAST.CDS.336

12. 3-Phospho-D-glycerateNAD+ 2-oxidoreductase, EC 1.1.1.95
   3-Phospho-D-glycerate + NAD+ <-> 3-phosphonatooxypyruvate(3-) + H+ + NADH  (cytosol)
   Genes: ERR2230158.contigs.RAST.CDS.714

13. Phosphoserine Transaminase, EC 2.6.1.52
   3-phosphonatooxypyruvate(3-) + L-glutamate -> 2-Oxoglutarate + O-Phospho-L-serine  (cytosol)
   Genes: ERR2230158.contigs.RAST.CDS.1993

14. Phosphoserine Phosphatase (L-Serine), EC 3.1.3.3
   H2O + O-Phospho-L-serine -> phosphate + L-serine  (cytosol)
   Genes: ERR2230158.contigs.RAST.CDS.1447

Subsystem: Glycine, serine, alanine, and threonine metabolism